Multi-process regulation > ppGpp (hyperphosphorylated guanylate) signalling > bifunctional ppGpp synthetase and hydrolase (RSH)
Trifolium pratense, MapMan bin assignment (PLAZA 5.0)

Identifier: 27.13.2
Parent bin: Multi-process regulation > ppGpp (hyperphosphorylated guanylate) signalling

Genes assigned to this bin (1):
- TPR.G13810
